Nitrogen metabolism in Blautia schinkii DSM 10518
Subsystem of EMBL GEMs Blautia schinkii DSM 10518, a genome-scale metabolic model of Blautia schinkii DSM 10518. It holds 5 reactions and 4 genes.
The model file names no subsystems; reactions are grouped by the subsystem or pathway that their identifiers have in BiGG, VMH, KEGG or MetaCyc, so a group may be only a fragment of its pathway.

1. Allantoinase (ALLTN), EC 3.5.2.5
   Allantoin + H2O -> Allantoate + H+  (cytosol)
   Genes: WP_044937848.1

2. Carbamate kinase (CBMKr), EC 2.7.2.2
   ATP + CO2 + Ammonium <-> ADP + Carbamoyl phosphate + 2 H+  (cytosol)
   Genes: WP_044940065.1 or WP_044948214.1

3. GLYCL 2 (GLYCL_2), EC 2.1.2.10
   CO2 + 5,10-Methylenetetrahydrofolate + Nicotinamide adenine dinucleotide - reduced + Ammonium -> Glycine + Nicotinamide adenine dinucleotide + 5,6,7,8-Tetrahydrofolate  (cytosol)
   Genes: WP_044938170.1

4. Nitrate reductase (Menaquinol-8) (periplasm) (NO3R2bpp), EC 1.7.99.4
   Menaquinol 8 [cytosol] + Nitrate [periplasm] -> Menaquinone 8 [cytosol] + H2O [periplasm] + Nitrite [periplasm]

5. Ureidoglycolate hydrolase (UGLYCH), EC 3.5.3.19
   2 H+ + H2O + (-)-Ureidoglycolate -> CO2 + Glyoxylate + 2 Ammonium  (cytosol)

Genes: WP_044937848.1, WP_044940065.1, WP_044948214.1, WP_044938170.1